phaeogem Pelvetia canaliculata: purine ribonucleosides degradation
Organism: Pelvetia canaliculata
6 reactions and 18 genes.

reaction | equation | compartment | EC | gene rule | PMID
adenosine deaminase | adenosine + H2O + H+ -> inosine + ammonium | cytosol | - | (P_canaliculata_contig23149_11261_1) or (P_canaliculata_contig49_17519_1) or (P_canaliculata_contig2672_12462_1) or (P_canaliculata_contig12057_2671_1) or (P_canaliculata_contig12496_3254_1) or (P_canaliculata_contig16749_8243_1 and P_canaliculata_contig23149_11261_1) or (P_canaliculata_contig9853_23964_1) or (P_canaliculata_contig95664_23584_1) or (P_canaliculata_contig51368_17930_1) or (P_canaliculata_contig4021_15828_1) or (P_canaliculata_contig1652_7969_1) or (P_canaliculata_contig60_19262_1) or (P_canaliculata_contig133037_4273_1) or (P_canaliculata_contig25_11908_1) or (P_canaliculata_contig78600_21548_1) | -
inosine:orthophosphate ribosyltransferase | inosine + phosphate <-> hypoxanthine + α-D-ribose-1-phosphate | cytosol | - | (P_canaliculata_contig2_10007_1) or (P_canaliculata_contig20_10045_1) | -
Adenosine:orthophosphate ribosyltransferase | adenosine + phosphate <-> adenine + α-D-ribose-1-phosphate | cytosol | - | (P_canaliculata_contig2_10007_1) or (P_canaliculata_contig20_10045_1) | -
D-Ribose 1,5-phosphomutase | α-D-ribose-1-phosphate <-> D-ribose 5-phosphate | cytosol | - | P_canaliculata_contig1855_9349_1 | -
guanosine:orthophosphate ribosyltransferase | guanosine + phosphate <-> guanine + α-D-ribose-1-phosphate | cytosol | - | (P_canaliculata_contig2_10007_1) or (P_canaliculata_contig20_10045_1) | -
Xanthosine:orthophosphate ribosyltransferase | xanthosine + phosphate <-> xanthine + α-D-ribose-1-phosphate | cytosol | - | (P_canaliculata_contig2_10007_1) or (P_canaliculata_contig20_10045_1) | -

Genes: P_canaliculata_contig23149_11261_1, P_canaliculata_contig49_17519_1, P_canaliculata_contig2672_12462_1, P_canaliculata_contig12057_2671_1, P_canaliculata_contig12496_3254_1, P_canaliculata_contig16749_8243_1, P_canaliculata_contig9853_23964_1, P_canaliculata_contig95664_23584_1, P_canaliculata_contig51368_17930_1, P_canaliculata_contig4021_15828_1, P_canaliculata_contig1652_7969_1, P_canaliculata_contig60_19262_1, P_canaliculata_contig133037_4273_1, P_canaliculata_contig25_11908_1, P_canaliculata_contig78600_21548_1, P_canaliculata_contig2_10007_1, P_canaliculata_contig20_10045_1, P_canaliculata_contig1855_9349_1